Acetoin degradation in Teichococcus coralli

Class: Ketone degradation. Proteins placed by automatic annotation (unreviewed entries).

Other members. Genes: E0493_01240 (A0A845B7B9)
